A KEGG organism pathway
Organism: Rhizobium favelukesii (Prokaryotes > Bacteria > Alphaproteobacteria > Rhizobium)
Genes are placed on KEGG's reference pathway by orthology. The organism may not use every step.

[Reaction sequence 1]
1) L-Aspartate => 4-Phospho-L-aspartate. ATP + L-Aspartate <=> ADP + 4-Phospho-L-aspartate (R00480, EC 2.7.2.4). Catalysed by aspartate kinase: lysC (LPU83_3768).
2) 4-Phospho-L-aspartate => L-Aspartate 4-semialdehyde. L-Aspartate 4-semialdehyde + Orthophosphate + NADP+ <=> 4-Phospho-L-aspartate + NADPH + H+ (R02291, EC 1.2.1.11). Catalysed by aspartate-semialdehyde dehydrogenase: asd (LPU83_4181).
3) L-Aspartate 4-semialdehyde => (2S,4S)-4-Hydroxy-2,3,4,5-tetrahydrodipicolinate. L-Aspartate 4-semialdehyde + Pyruvate <=> (2S,4S)-4-Hydroxy-2,3,4,5-tetrahydrodipicolinate + H2O (R10147, EC 4.3.3.7). Catalysed by 4-hydroxy-tetrahydrodipicolinate synthase: dapA3 (LPU83_1329), dapA5 (LPU83_1613), dapA7 (LPU83_1790), LPU83_3332, dapA9 (LPU83_4024), dapA (LPU83_pLPU83c0462), dapAf2 (LPU83_pLPU83d0770), LPU83_pLPU83d1783.
4) (2S,4S)-4-Hydroxy-2,3,4,5-tetrahydrodipicolinate => 2,3,4,5-Tetrahydrodipicolinate. 2,3,4,5-Tetrahydrodipicolinate + NAD+ + H2O <=> (2S,4S)-4-Hydroxy-2,3,4,5-tetrahydrodipicolinate + NADH + H+ (R04198, EC 1.17.1.8). Catalysed by 4-hydroxy-tetrahydrodipicolinate reductase: dapB1 (LPU83_0261). Alternatively: 2,3,4,5-Tetrahydrodipicolinate + NADP+ + H2O <=> (2S,4S)-4-Hydroxy-2,3,4,5-tetrahydrodipicolinate + NADPH + H+ (R04199, EC 1.17.1.8). Catalysed by 4-hydroxy-tetrahydrodipicolinate reductase: dapB1.
5) 2,3,4,5-Tetrahydrodipicolinate => N-Succinyl-2-L-amino-6-oxoheptanedioate. Succinyl-CoA + 2,3,4,5-Tetrahydrodipicolinate + H2O <=> CoA + N-Succinyl-2-L-amino-6-oxoheptanedioate (R04365, EC 2.3.1.117). Catalysed by 2,3,4,5-tetrahydropyridine-2,6-dicarboxylate N-succinyltransferase: dapD (LPU83_0509).
6) N-Succinyl-2-L-amino-6-oxoheptanedioate <=> N-Succinyl-LL-2,6-diaminoheptanedioate. N-Succinyl-LL-2,6-diaminoheptanedioate + 2-Oxoglutarate <=> N-Succinyl-2-L-amino-6-oxoheptanedioate + L-Glutamate (R04475, EC 2.6.1.17). Catalysed by acetylornithine/N-succinyldiaminopimelate aminotransferase: argD (LPU83_0648).
7) N-Succinyl-LL-2,6-diaminoheptanedioate => LL-2,6-Diaminoheptanedioate. N-Succinyl-LL-2,6-diaminoheptanedioate + H2O <=> Succinate + LL-2,6-Diaminoheptanedioate (R02734, EC 3.5.1.18). Catalysed by succinyl-diaminopimelate desuccinylase: dapE (LPU83_0508).
8) LL-2,6-Diaminoheptanedioate <=> meso-2,6-Diaminoheptanedioate (R02735, EC 5.1.1.7). Catalysed by diaminopimelate epimerase: dapF (LPU83_3982).
9) meso-2,6-Diaminoheptanedioate => L-Lysine. meso-2,6-Diaminoheptanedioate <=> L-Lysine + CO2 (R00451, EC 4.1.1.20). Catalysed by diaminopimelate decarboxylase: lysA (LPU83_3822), LPU83_pLPU83d0221.

[Further reactions]
- meso-2,6-Diaminoheptanedioate => UDP-N-acetylmuramoyl-L-alanyl-gamma-D-glutamyl-meso-2,6-diaminopimelate. ATP + UDP-N-acetylmuramoyl-L-alanyl-D-glutamate + meso-2,6-Diaminoheptanedioate <=> ADP + Orthophosphate + UDP-N-acetylmuramoyl-L-alanyl-gamma-D-glutamyl-meso-2,6-diaminopimelate (R02788, EC 6.3.2.13). Catalysed by UDP-N-acetylmuramoyl-L-alanyl-D-glutamate--2,6-diaminopimelate ligase: murE (LPU83_2739).
- UDP-N-acetylmuramoyl-L-alanyl-gamma-D-glutamyl-meso-2,6-diaminopimelate => UDP-N-acetylmuramoyl-L-alanyl-D-glutamyl-6-carboxy-L-lysyl-D-alanyl-D-alanine. ATP + UDP-N-acetylmuramoyl-L-alanyl-gamma-D-glutamyl-meso-2,6-diaminopimelate + D-Alanyl-D-alanine <=> ADP + Orthophosphate + UDP-N-acetylmuramoyl-L-alanyl-D-glutamyl-6-carboxy-L-lysyl-D-alanyl-D-alanine (R04617, EC 6.3.2.10). Catalysed by UDP-N-acetylmuramoyl-tripeptide--D-alanyl-D-alanine ligase: murF (LPU83_2738).
- L-Homoserine <=> L-Aspartate 4-semialdehyde. L-Homoserine + NAD+ <=> L-Aspartate 4-semialdehyde + NADH + H+ (R01773, EC 1.1.1.3). Catalysed by homoserine dehydrogenase: thrA (LPU83_1934).
- L-Homoserine <=> L-Aspartate 4-semialdehyde. L-Homoserine + NADP+ <=> L-Aspartate 4-semialdehyde + NADPH + H+ (R01775, EC 1.1.1.3). Catalysed by homoserine dehydrogenase: thrA.

This pathway is Lysine biosynthesis - Rhizobium favelukesii.
KEGG pathway rhl00300
Class: Metabolism > Amino acid metabolism

[Modules complete in this genome]
- Lysine biosynthesis, succinyl-DAP pathway, aspartate => lysine (M00016)
